Organism: Bordetella ansorpii. Proteins placed by automatic annotation (unreviewed entries).

Member: glycerol-3-phosphate dehydrogenase [NAD(P)(+)] (EC 1.1.1.94); glycerol-3-phosphate dehydrogenase (NAD(+)) (EC 1.1.1.8). Genes: gpsA (SAMEA3906486_01483, A0A157SAJ2)
  sn-glycerol 3-phosphate + NAD(+) = dihydroxyacetone phosphate + NADH + H(+) [RHEA:11092]
  sn-glycerol 3-phosphate + NADP(+) = dihydroxyacetone phosphate + NADPH + H(+) [RHEA:11096]

Pathway: glycerophospholipid metabolism (membrane lipid metabolism) in Bordetella ansorpii.
